DTTP biosynthesis in Hyphomicrobium denitrificans ATCC 51888

Class: Pyrimidine metabolism. Proteins placed by automatic annotation (unreviewed entries).

Member: thymidylate synthase (EC 2.1.1.45). Genes: thyA (Hden_0268, D8JQU1)
  dUMP + (6R)-5,10-methylene-5,6,7,8-tetrahydrofolate = 7,8-dihydrofolate + dTMP [RHEA:12104]
